Glycerolipid metabolism - Kurthia zopfii
KEGG pathway kzo00561
Organism: Kurthia zopfii (Prokaryotes > Bacteria > Bacilli > Kurthia)
Derived from the reference map by orthology, which does not show that the pathway is active here.
Class: Metabolism > Lipid metabolism

## Reactions
1-Acyl-sn-glycerol 3-phosphate => Phosphatidate. Phosphatidate + CoA <=> 1-Acyl-sn-glycerol 3-phosphate + Acyl-CoA (R02241, EC 2.3.1.51). Catalysed by 1-acyl-sn-glycerol-3-phosphate acyltransferase: aas (NCTC404_01692), plsC (NCTC404_01074).
Glycerol => sn-Glycerol 3-phosphate. ATP + Glycerol <=> ADP + sn-Glycerol 3-phosphate (R00847, EC 2.7.1.30). Catalysed by glycerol kinase: glpK (NCTC404_01987).
Acyl phosphate + sn-Glycerol 3-phosphate => 1-Acyl-sn-glycerol 3-phosphate. Acyl phosphate + sn-Glycerol 3-phosphate <=> 1-Acyl-sn-glycerol 3-phosphate + Orthophosphate (R12241, EC 2.3.1.275). Catalysed by acyl phosphate:glycerol-3-phosphate acyltransferase: plsY (NCTC404_02151).
1,2-Diacyl-sn-glycerol => Phosphatidate. ATP + 1,2-Diacyl-sn-glycerol <=> ADP + Phosphatidate (R02240, EC 2.7.1.107). Catalysed by diacylglycerol kinase (ATP): dagK (NCTC404_01285).
Diglucosyldiacylglycerol => Glycerophosphoglycoglycerolipid. Phosphatidylglycerol + Diglucosyldiacylglycerol <=> 1,2-Diacyl-sn-glycerol + Glycerophosphoglycoglycerolipid (R05081, EC 2.7.8.20). Catalysed by lipoteichoic acid synthase: ltaS1 (NCTC404_02140), ltaS2 (NCTC404_02450).
alpha-Kojibiosyldiacylglycerol => Glycerophosphoglycoglycerolipid. Phosphatidylglycerol + alpha-Kojibiosyldiacylglycerol <=> 1,2-Diacyl-sn-glycerol + Glycerophosphoglycoglycerolipid (R10849, EC 2.7.8.20). Catalysed by lipoteichoic acid synthase: ltaS1, ltaS2.
D-Glyceraldehyde <=> D-Glycerate. D-Glyceraldehyde + NAD+ + H2O <=> D-Glycerate + NADH + H+ (R01752, EC 1.2.1.3). Catalysed by aldehyde dehydrogenase (NAD+): calB_2 (NCTC404_01990), calB_1 (NCTC404_00258).
Acyl-[acyl-carrier protein] => Acyl phosphate. Acyl-[acyl-carrier protein] + Orthophosphate <=> Acyl phosphate + Acyl-carrier protein (R12240, EC 2.3.1.274). Catalysed by phosphate acyltransferase: plsX (NCTC404_00093).
